# RNA processing > organelle machinery > pre-mRNA splicing > mitochondrial RNA splicing > group-II intron splicing > type-II splicing factor (nMAT3/4)

Organism: Asparagus officinalis
Source: MapMan bin assignment (PLAZA 5.0)

Genes assigned to this bin (2):
- evm.TU.AsparagusV1_04.217.V1.1
- evm.TU.AsparagusV1_05.612.V1.1

Identifier: 16.11.4.2.1.3
Parent bin: RNA processing > organelle machinery > pre-mRNA splicing > mitochondrial RNA splicing > group-II intron splicing
